Drug metabolism - cytochrome P450 - Hemicordylus capensis (graceful crag lizard)
KEGG pathway hcg00982
Organism: Hemicordylus capensis (graceful crag lizard) (Eukaryotes > Animals > Reptiles > Squamata)
Genes are placed on KEGG's reference pathway by orthology. The organism may not use every step.
Class: Metabolism > Xenobiotics biodegradation and metabolism

[Reactions]
* Morphine (BAN) => Morphine-3-glucuronide. Morphine + UDP-glucuronate <=> Morphine-3-glucuronide + UDP (R08262, EC 2.4.1.17). Catalysed by glucuronosyltransferase: 128331961, 128339545.
* Morphine (BAN) => Morphine-6-glucuronide. Morphine + UDP-glucuronate <=> Morphine-6-glucuronide + UDP (R08263, EC 2.4.1.17). Catalysed by glucuronosyltransferase: 128331961, 128339545.
* Codeine (USP) => Codeine-6-glucuronide. UDP-glucuronate + Codeine <=> UDP + Codeine-6-glucuronide (R08261, EC 2.4.1.17). Catalysed by glucuronosyltransferase: 128331961, 128339545.
* Tamoxifen (INN) => Tamoxifen N-oxide. Tamoxifen + Oxygen + NADPH + H+ <=> Tamoxifen N-oxide + NADP+ + H2O (R08266, EC 1.14.13.8). Catalysed by dimethylaniline monooxygenase (N-oxide forming) / hypotaurine monooxygenase: 128323068, FMO3 (128323685), 128324803, 128352934, FMO1 (128352935).
* Aldophosphamide => 4-Glutathionyl cyclophosphamide. Aldophosphamide + Glutathione <=> 4-Glutathionyl cyclophosphamide + H2O (R08280, EC 2.5.1.18). Catalysed by glutathione S-transferase: 128322972, 128322973, 128323394, MGST3 (128323633), 128324538, MGST1 (128327722), 128333376, 128337822, 128337823, 128338599, 128339224, 128340751, 128340752, 128340755, GSTA1 (128341199), GSTO1 (128349699); glutathione S-transferase kappa 1: 128344319, GSTK1 (128346771); glutathione S-transferase P: GSTP1 (128340896).
* Aldophosphamide => Alcophosphamide. Aldophosphamide + NADH + H+ <=> Alcophosphamide + NAD+ (R08281, EC 1.1.1.1). Catalysed by S-(hydroxymethyl)glutathione dehydrogenase / alcohol dehydrogenase: 128327965; alcohol dehydrogenase 1/7: 128325700, 128327218, 128327898, 128328251, 128328281, 128328543; alcohol dehydrogenase 4: 128327151.
* Aldophosphamide => Carboxyphosphamide. Aldophosphamide + NAD+ + H2O <=> Carboxyphosphamide + NADH + H+ (R08282, EC 1.2.1.5). Catalysed by aldehyde dehydrogenase (NAD(P)+): ALDH3B1 (128341128).
* Aldophosphamide => Carboxyphosphamide. Aldophosphamide + NADP+ + H2O <=> Carboxyphosphamide + NADPH + H+ (R08283, EC 1.2.1.5). Catalysed by aldehyde dehydrogenase (NAD(P)+): ALDH3B1.
* 2-Phenyl-1,3-propanediol monocarbamate => 3-Carbamoyl-2-phenylpropionaldehyde. 2-Phenyl-1,3-propanediol monocarbamate + NAD+ <=> 3-Carbamoyl-2-phenylpropionaldehyde + NADH + H+ (R08306, EC 1.1.1.1). Catalysed by S-(hydroxymethyl)glutathione dehydrogenase / alcohol dehydrogenase: 128327965; alcohol dehydrogenase 1/7: 128325700, 128327218, 128327898, 128328251, 128328281, 128328543; alcohol dehydrogenase 4: 128327151.
* 3-Carbamoyl-2-phenylpropionaldehyde => 3-Carbamoyl-2-phenylpropionic acid. 3-Carbamoyl-2-phenylpropionaldehyde + NAD+ + H2O <=> 3-Carbamoyl-2-phenylpropionic acid + NADH + H+ (R08307, EC 1.2.1.5). Catalysed by aldehyde dehydrogenase (NAD(P)+): ALDH3B1.
* 4-Hydroxy-5-phenyltetrahydro-1,3-oxazin-2-one => 5-Phenyl-1,3-oxazinane-2,4-dione. 4-Hydroxy-5-phenyltetrahydro-1,3-oxazin-2-one + NAD+ <=> 5-Phenyl-1,3-oxazinane-2,4-dione + NADH + H+ (R08310, EC 1.1.1.1). Catalysed by S-(hydroxymethyl)glutathione dehydrogenase / alcohol dehydrogenase: 128327965; alcohol dehydrogenase 1/7: 128325700, 128327218, 128327898, 128328251, 128328281, 128328543; alcohol dehydrogenase 4: 128327151.
* Didemethylcitalopram => Citalopram aldehyde. Didemethylcitalopram + H2O + Oxygen <=> Citalopram aldehyde + Ammonia + Hydrogen peroxide (R08348, EC 1.4.3.4). Catalysed by monoamine oxidase: 128350393, 128350419.
* Citalopram aldehyde => Citalopram propionic acid. Citalopram aldehyde + H2O + Oxygen <=> Citalopram propionic acid + Hydrogen peroxide (R08349, EC 1.2.3.1). Catalysed by aldehyde oxidase: 128330392, AOX1 (128339747).
* Demethylcitalopram => Citalopram aldehyde. Demethylcitalopram + Oxygen + H2O <=> Citalopram aldehyde + Methylamine + Hydrogen peroxide (R08347, EC 1.4.3.4). Catalysed by monoamine oxidase: 128350393, 128350419.
* Citalopram (USP/INN) => Citalopram aldehyde. Citalopram + Oxygen + H2O <=> Citalopram aldehyde + Dimethylamine + Hydrogen peroxide (R08346, EC 1.4.3.4). Catalysed by monoamine oxidase: 128350393, 128350419.
